Tyrosine, Tryptophan, and Phenylalanine Metabolism in Campylobacter helveticus ATCC 51209
Subsystem of EMBL GEMs Campylobacter helveticus ATCC 51209, a genome-scale metabolic model of Campylobacter helveticus ATCC 51209. It holds 19 reactions and 19 genes.
The model file names no subsystems; reactions are grouped by the subsystem or pathway that their identifiers have in BiGG, VMH, KEGG or MetaCyc, so a group may be only a fragment of its pathway.

1. 3-deoxy-D-arabino-heptulosonate 7-phosphate synthetase (DDPA), EC 2.5.1.54
   D-Erythrose 4-phosphate + H2O + Phosphoenolpyruvate => 2-Dehydro-3-deoxy-D-arabino-heptonate 7-phosphate + Phosphate  (cytosol)
   Genes: CHELV3228_RS05950 [WP_082200112_1]

2. 3-dehydroquinate synthase (DHQS), EC 4.2.3.4
   2-Dehydro-3-deoxy-D-arabino-heptonate 7-phosphate => 3-Dehydroquinate + Phosphate  (cytosol)
   Genes: aroB [WP_082200287_1]

3. 3-dehydroquinate dehydratase, irreversible (DHQTi), EC 4.2.1.10
   3-Dehydroquinate => 3-Dehydroshikimate + H2O  (cytosol)
   Genes: aroQ [WP_082200196_1]

4. Shikimate dehydrogenase (SHK3Dr), EC 1.1.1.282
   3-Dehydroshikimate + H+ + NADPH <=> NADP+ + Shikimate  (cytosol)
   Genes: CHELV3228_RS03740 [WP_082199588_1]

5. Shikimate kinase (SHKK), EC 2.7.1.71
   ATP + Shikimate => ADP + H+ + Shikimate 5-phosphate  (cytosol)
   Genes: CHELV3228_RS08130 [WP_082200511_1]

6. 3-phosphoshikimate 1-carboxyvinyltransferase (PSCVT), EC 2.5.1.19
   Phosphoenolpyruvate + Shikimate 5-phosphate <=> 5-O-(1-Carboxyvinyl)-3-phosphoshikimate + Phosphate  (cytosol)
   Genes: aroA [WP_082200135_1]

7. Chorismate synthase (CHORS), EC 4.2.3.5
   5-O-(1-Carboxyvinyl)-3-phosphoshikimate => Chorismate + Phosphate  (cytosol)
   Genes: aroC [WP_082200399_1]

8. Anthranilate synthase (ANS), EC 4.1.3.27
   Chorismate + L-Glutamine => Anthranilate + L-Glutamate + H+ + Pyruvate  (cytosol)
   Genes: CHELV3228_RS05600 [WP_082199925_1] or trpD [WP_082199928_1] or CHELV3228_RS06815 [WP_082200269_1] or (CHELV3228_RS05600 [WP_082199925_1] and CHELV3228_RS06815 [WP_082200269_1])

9. Anthranilate phosphoribosyltransferase (ANPRT), EC 2.4.2.18
   Anthranilate + 5-Phospho-alpha-D-ribose 1-diphosphate => Diphosphate + N-(5-Phospho-D-ribosyl)anthranilate  (cytosol)
   Genes: CHELV3228_RS05600 [WP_082199925_1] or trpD [WP_082199928_1]

10. Phosphoribosylanthranilate isomerase (irreversible) (PRAIi), EC 5.3.1.24
   N-(5-Phospho-D-ribosyl)anthranilate => 1-(2-Carboxyphenylamino)-1-deoxy-D-ribulose 5-phosphate  (cytosol)
   Genes: WP_082199930.1

11. Indole-3-glycerol-phosphate synthase (IGPS), EC 4.1.1.48
   1-(2-Carboxyphenylamino)-1-deoxy-D-ribulose 5-phosphate + H+ => C'-(3-Indolyl)-glycerol 3-phosphate + CO2 + H2O  (cytosol)
   Genes: trpC [WP_082199351_1] or WP_082199930.1

12. Tryptophan synthase (indoleglycerol phosphate) (TRPS1), EC 4.2.1.20
   C'-(3-Indolyl)-glycerol 3-phosphate + L-Serine => Glyceraldehyde 3-phosphate + H2O + L-Tryptophan  (cytosol)
   Genes: trpB [WP_082199932_1] and trpA [WP_082199934_1]

13. Tryptophan synthase (indoleglycerol phosphate) (TRPS3), EC 4.2.1.20
   C'-(3-Indolyl)-glycerol 3-phosphate => Glyceraldehyde 3-phosphate + Indole  (cytosol)
   Genes: trpA [WP_082199934_1]

14. Tryptophan synthase (indole) (TRPS2), EC 4.2.1.20
   Indole + L-Serine => H2O + L-Tryptophan  (cytosol)
   Genes: trpB [WP_082199932_1]

15. Phenylalanine transaminase (PHETA1), EC 2.6.1.9
   2-Oxoglutarate + L-Phenylalanine <=> L-Glutamate + Phenylpyruvate  (cytosol)
   Genes: hisC [WP_082199475_1] or ilvE [WP_082200545_1] or CHELV3228_RS06355 [WP_082200769_1]

16. Tyrosine transaminase (TYRTA), EC 2.6.1.1, 2.6.1.5, 2.6.1.57
   2-Oxoglutarate + L-Tyrosine <=> 3-(4-Hydroxyphenyl)pyruvate + L-Glutamate  (cytosol)
   Genes: hisC [WP_082199475_1] or CHELV3228_RS06355 [WP_082200769_1]

17. Chorismate mutase (CHORM), EC 5.4.99.5
   Chorismate => Prephenate  (cytosol)
   Genes: pheA [WP_082200173_1]

18. Prephenate dehydrogenase (PPND), EC 1.3.1.12
   NAD+ + Prephenate => 3-(4-Hydroxyphenyl)pyruvate + CO2 + NADH  (cytosol)
   Genes: CHELV3228_RS01365 [WP_082199196_1]

19. Prephenate dehydratase (PPNDH), EC 4.2.1.91
   H+ + Prephenate => CO2 + H2O + Phenylpyruvate  (cytosol)
   Genes: pheA [WP_082200173_1]